7,8-dihydroneopterin triphosphate biosynthesis in Porphyromonas asaccharolytica DSM 20707

Class: Cofactor biosynthesis. Proteins placed by automatic annotation (unreviewed entries).

Sub-pathway: 7,8-dihydroneopterin triphosphate from GTP
Step 1 of 1: GTP cyclohydrolase I (EC 3.5.4.16). Genes: folE (Poras_1138, F4KLD2)
  GTP + H2O = 7,8-dihydroneopterin 3'-triphosphate + formate + H(+) [RHEA:17473]
